Protein modification > phosphorylation > CMGC protein kinase superfamily > CK-II protein kinase heterodimer > regulatory subunit beta
Punica granatum, MapMan bin assignment (PLAZA 5.0)

Identifier: 18.4.3.9.2
Parent bin: Protein modification > phosphorylation > CMGC protein kinase superfamily > CK-II protein kinase heterodimer

Genes assigned to this bin (2):
- PGR031G0484
- PGR042G2253
